Pathway: Pentose and glucuronate interconversions - Cercocebus atys (sooty mangabey)
KEGG pathway caty00040
Organism: Cercocebus atys (sooty mangabey) (Eukaryotes > Animals > Mammals > Primates)
The steps and any description are KEGG's general ones. This genome's genes are matched to them by orthology.
Class: Metabolism > Carbohydrate metabolism

## Glucuronate pathway (uronate pathway) (module M00014, complete in this genome)
Step 1: UDP-glucose <=> UDP-glucuronate. UDP-glucose + H2O + 2 NAD+ <=> UDP-glucuronate + 2 NADH + 2 H+ (R00286, EC 1.1.1.22). Catalysed by UDPglucose 6-dehydrogenase: UGDH (105584843).
Step 2: UDP-glucuronate <=> beta-D-Glucuronoside. UDP-glucuronate + ROH <=> UDP + beta-D-Glucuronoside (R01383, EC 2.4.1.17). Catalysed by glucuronosyltransferase: 105578500, 105578518, UGT2B15 (105596103), 105596104, 105596105, 105596174, UGT2B4 (105596175), 105596177, UGT2A3 (105596178), UGT2A1 (105596183).
Step 3: beta-D-Glucuronoside => D-Glucuronate. H2O + beta-D-Glucuronoside <=> D-Glucuronate + Alcohol (R01478, EC 3.2.1.31). Catalysed by beta-glucuronidase: 105581544, 105593425, GUSB (105593433); klotho: KL (105587890).
Step 4: D-Glucuronate <=> L-Gulonate. L-Gulonate + NADP+ <=> D-Glucuronate + NADPH + H+ (R01481, EC 1.1.1.2). Catalysed by alcohol dehydrogenase (NADP+): AKR1A1 (105594587).
Step 5: L-Gulonate <=> 3-Dehydro-L-gulonate. L-Gulonate + NAD+ <=> 3-Dehydro-L-gulonate + NADH + H+ (R02640, EC 1.1.1.45). Catalysed by L-gulonate 3-dehydrogenase: CRYL1 (105591942).
Step 6: 3-Dehydro-L-gulonate <=> L-Xylulose. Reaction R01905. No gene is listed for this step.
Step 7: L-Xylulose <=> Xylitol. Xylitol + NADP+ <=> L-Xylulose + NADPH + H+ (R01904, EC 1.1.1.10). Catalysed by L-xylulose reductase: DCXR (105588574).
Step 8: Xylitol <=> D-Xylulose. Xylitol + NAD+ <=> D-Xylulose + NADH + H+ (R01896, EC 1.1.1.14). Catalysed by L-iditol 2-dehydrogenase: SORD (105588173).
Step 9: D-Xylulose <=> D-Xylulose 5-phosphate. ATP + D-Xylulose <=> ADP + D-Xylulose 5-phosphate (R01639, EC 2.7.1.17). Catalysed by xylulokinase: XYLB (105574001).

## Further reactions
* D-Glucose 1-phosphate => UDP-glucose. UTP + D-Glucose 1-phosphate <=> Diphosphate + UDP-glucose (R00289, EC 2.7.7.9). Catalysed by UTP--glucose-1-phosphate uridylyltransferase: UGP2 (105576460).
* Xylitol <=> D-Xylose. Xylitol + NADP+ <=> D-Xylose + NADPH + H+ (R01431, EC 1.1.1.21). Catalysed by aldehyde reductase: 105571953, AKR1B1 (105571956), 105589604, 105589605, 105589607, 105589609.
* D-Xylose => D-Xylonolactone. D-Xylose + NADP+ <=> D-Xylonolactone + NADPH + H+ (R01430, EC 1.1.1.179). Catalysed by dihydrodiol dehydrogenase / D-xylose 1-dehydrogenase (NADP): DHDH (105595264).
* D-Ribulose 5-phosphate <=> D-Xylulose 5-phosphate (R01529, EC 5.1.3.1). Catalysed by ribulose-phosphate 3-epimerase: RPE (105580133).
* D-Ribulose <=> D-Ribulose 5-phosphate. ATP + D-Ribulose <=> ADP + D-Ribulose 5-phosphate (R01526, EC 2.7.1.47). Catalysed by D-ribulokinase: FGGY (105595968).
* L-Arabitol <=> L-Arabinose. L-Arabitol + NAD+ <=> L-Arabinose + NADH + H+ (R01758, EC 1.1.1.21). Catalysed by aldehyde reductase: 105571953, AKR1B1, 105589604, 105589605, 105589607, 105589609.
* L-Arabitol <=> L-Arabinose. L-Arabitol + NADP+ <=> L-Arabinose + NADPH + H+ (R01759, EC 1.1.1.21). Catalysed by aldehyde reductase: 105571953, AKR1B1, 105589604, 105589605, 105589607, 105589609.
* D-Ribitol 5-phosphate <=> CDP-ribitol. CTP + D-Ribitol 5-phosphate <=> Diphosphate + CDP-ribitol (R02921, EC 2.7.7.40). Catalysed by D-ribitol-5-phosphate cytidylyltransferase: CRPPA (105589566).

## Modules complete in this genome
* Glucuronate pathway (uronate pathway) (M00014)
